One subsystem of EMBL GEMs Microvirgula aerodenitrificans DSM 15089, a genome-scale metabolic model of Microvirgula aerodenitrificans DSM 15089: 176 reactions and 20 genes (part 1 of 2).
The model file names no subsystems; reactions are grouped by the subsystem or pathway that their identifiers have in BiGG, VMH, KEGG or MetaCyc, so a group may be only a fragment of its pathway.

1. Acyl-(acyl carrier protein):phosphate acyltransferase (C12:0)
   Dodecanoyl-ACP (n-C12:0ACP) + H+ + Phosphate → Acyl carrier protein + Dodecanoly-phosphate (n-C12:0)  (cytosol)
   Genes: WP_036386623.1 or (WP_028500088.1 and WP_036386623.1)

2. Acyl-phosphate:glycerol-3-phosphate acyltransferase (C12:0)
   Dodecanoly-phosphate (n-C12:0) + Glycerol 3-phosphate → 1-dodecanoyl-sn-glycerol 3-phosphate + H+ + Phosphate  (cytosol)
   Genes: WP_028497560.1

3. 1-tetradecanoyl-sn-glycerol 3-phosphate O-acyltransferase (n-C12:0), EC 2.3.1.51
   1-dodecanoyl-sn-glycerol 3-phosphate + Dodecanoyl-ACP (n-C12:0ACP) → Acyl carrier protein + 1,2-didodecanoyl-sn-glycerol 3-phosphate  (cytosol)
   Genes: WP_028500559.1

4. CDP-diacylglycerol synthetase (n-C12:0), EC 2.7.7.41
   CTP + H+ + 1,2-didodecanoyl-sn-glycerol 3-phosphate → CDP-1,2-didodecanoylglycerol + Diphosphate  (cytosol)
   Genes: WP_028498799.1

5. Phosphatidylglycerol synthase (n-C12:0), EC 2.7.8.5
   CDP-1,2-didodecanoylglycerol + Glycerol 3-phosphate → CMP + H+ + Phosphatidylglycerophosphate (didodecanoyl, n-C12:0)  (cytosol)
   Genes: WP_028497711.1

6. Phosphatidylglycerol phosphate phosphatase (n-C14:0), EC 3.1.3.27
   H2O + Phosphatidylglycerophosphate (didodecanoyl, n-C12:0) → Phosphatidylglycerol (didodecanoyl, n-C12:0) + Phosphate  (cytosol)
   Genes: WP_036386438.1

7. Phosphatidylserine syntase (n-C12:0), EC 2.7.8.8
   CDP-1,2-didodecanoylglycerol + L-Serine → CMP + H+ + Phosphatidylserine (didodecanoyl, n-C12:0)  (cytosol)
   Genes: WP_051528892.1

8. Phosphatidylserine decarboxylase (n-C12:0), EC 4.1.1.65
   H+ + Phosphatidylserine (didodecanoyl, n-C12:0) → CO2 + Phosphatidylethanolamine (didodecanoyl, n-C12:0)  (cytosol)
   Genes: WP_028499456.1

9. Phosphatidate phosphatase (n-C12:0)
   H2O + 1,2-didodecanoyl-sn-glycerol 3-phosphate → 1,2-Diacyl-sn-glycerol (didodecanoyl, n-C12:0) + Phosphate  (cytosol)

10. Diacylglycerol kinase (n-C12:0)
   1,2-Diacyl-sn-glycerol (didodecanoyl, n-C12:0) + ATP → ADP + H+ + 1,2-didodecanoyl-sn-glycerol 3-phosphate  (cytosol)
   Genes: WP_084300023.1

11. Acylphosphatase (C12:0)
   Dodecanoly-phosphate (n-C12:0) + H2O → Dodecanoate (n-C12:0) + 2 H+ + Phosphate  (cytosol)
   Genes: WP_036386977.1

12. 2-acyl-glycerophospho-ethanolamine acyltransferase (n-C12:0)
   2-Acyl-sn-glycero-3-phosphoethanolamine (n-C12:0) + ATP + Dodecanoate (n-C12:0) → AMP + Phosphatidylethanolamine (didodecanoyl, n-C12:0) + Diphosphate  (cytosol)
   Genes: WP_028498854.1

13. 2-acyl-glycerophospho-glycerol acyltransferase (n-C12:0)
   2-Acyl-sn-glycero-3-phosphoglycerol (n-C12:0) + ATP + Dodecanoate (n-C12:0) → AMP + Phosphatidylglycerol (didodecanoyl, n-C12:0) + Diphosphate  (cytosol)
   Genes: WP_028498854.1

14. Acyl-(acyl carrier protein):phosphate acyltransferase (C14:0)
   H+ + Myristoyl-ACP (n-C14:0ACP) + Phosphate → Acyl carrier protein + Tetradecanoyl-phosphate (n-C14:0)  (cytosol)
   Genes: WP_036386623.1 or (WP_028500088.1 and WP_036386623.1)

15. Acyl-phosphate:glycerol-3-phosphate acyltransferase (C14:0)
   Glycerol 3-phosphate + Tetradecanoyl-phosphate (n-C14:0) → 1-tetradecanoyl-sn-glycerol 3-phosphate + H+ + Phosphate  (cytosol)
   Genes: WP_028497560.1

16. 1-tetradecanoyl-sn-glycerol 3-phosphate O-acyltransferase (n-C14:0), EC 2.3.1.51
   1-tetradecanoyl-sn-glycerol 3-phosphate + Myristoyl-ACP (n-C14:0ACP) → Acyl carrier protein + 1,2-ditetradecanoyl-sn-glycerol 3-phosphate  (cytosol)
   Genes: WP_028500559.1

17. CDP-diacylglycerol synthetase (n-C14:0), EC 2.7.7.41
   CTP + H+ + 1,2-ditetradecanoyl-sn-glycerol 3-phosphate → CDP-1,2-ditetradecanoylglycerol + Diphosphate  (cytosol)

18. Phosphatidylglycerol synthase (n-C14:0)
   CDP-1,2-ditetradecanoylglycerol + Glycerol 3-phosphate → CMP + H+ + Phosphatidylglycerophosphate (ditetradecanoyl, n-C14:0)  (cytosol)
   Genes: WP_028497711.1

19. Phosphatidylserine syntase (n-C14:0)
   CDP-1,2-ditetradecanoylglycerol + L-Serine → CMP + H+ + Phosphatidylserine (ditetradecanoyl, n-C14:0)  (cytosol)

20. Phosphatidylserine decarboxylase (n-C14:0)
   H+ + Phosphatidylserine (ditetradecanoyl, n-C14:0) → CO2 + Phosphatidylethanolamine (ditetradecanoyl, n-C14:0)  (cytosol)
   Genes: WP_028499456.1

21. Phosphatidate phosphatase (n-C14:0)
   H2O + 1,2-ditetradecanoyl-sn-glycerol 3-phosphate → 1,2-Diacyl-sn-glycerol (ditetradecanoyl, n-C14:0) + Phosphate  (cytosol)

22. Diacylglycerol kinase (n-C14:0)
   1,2-Diacyl-sn-glycerol (ditetradecanoyl, n-C14:0) + ATP → ADP + H+ + 1,2-ditetradecanoyl-sn-glycerol 3-phosphate  (cytosol)
   Genes: WP_084300023.1

23. Acylphosphatase (C14:0)
   H2O + Tetradecanoyl-phosphate (n-C14:0) → 2 H+ + Phosphate + Tetradecanoate (n-C14:0)  (cytosol)
   Genes: WP_036386977.1

24. 2-acyl-glycerophospho-ethanolamine acyltransferase (n-C14:0)
   2-Acyl-sn-glycero-3-phosphoethanolamine (n-C14:0) + ATP + Tetradecanoate (n-C14:0) → AMP + Phosphatidylethanolamine (ditetradecanoyl, n-C14:0) + Diphosphate  (cytosol)
   Genes: WP_028498854.1

25. 2-acyl-glycerophospho-glycerol acyltransferase (n-C14:0)
   2-Acyl-sn-glycero-3-phosphoglycerol (n-C14:0) + ATP + Tetradecanoate (n-C14:0) → AMP + Phosphatidylglycerol (ditetradecanoyl, n-C14:0) + Diphosphate  (cytosol)
   Genes: WP_028498854.1

26. Acyl-(acyl carrier protein):phosphate acyltransferase (C14:1)
   H+ + Phosphate + Cis-tetradec-7-enoyl-[acyl-carrier protein] (n-C14:1) → Acyl carrier protein + Tetradecanoyl-phosphate (n-C14:1)  (cytosol)
   Genes: WP_036386623.1 or (WP_028500088.1 and WP_036386623.1)

27. Acyl-phosphate:glycerol-3-phosphate acyltransferase (C14:1)
   Glycerol 3-phosphate + Tetradecanoyl-phosphate (n-C14:1) → 1-tetradec-7-enoyl-sn-glycerol 3-phosphate + H+ + Phosphate  (cytosol)
   Genes: WP_028497560.1

28. 1-tetradec-7-enoyl-sn-glycerol 3-phosphate O-acyltransferase (n-C14:1), EC 2.3.1.51
   1-tetradec-7-enoyl-sn-glycerol 3-phosphate + Cis-tetradec-7-enoyl-[acyl-carrier protein] (n-C14:1) → Acyl carrier protein + 1,2-ditetradec-7-enoyl-sn-glycerol 3-phosphate  (cytosol)
   Genes: WP_028500559.1

29. CDP-diacylglycerol synthetase (n-C14:1), EC 2.7.7.41
   CTP + H+ + 1,2-ditetradec-7-enoyl-sn-glycerol 3-phosphate → CDP-1,2-ditetradec-7-enoylglycerol + Diphosphate  (cytosol)

30. Phosphatidylglycerol synthase (n-C14:1)
   CDP-1,2-ditetradec-7-enoylglycerol + Glycerol 3-phosphate → CMP + H+ + Phosphatidylglycerophosphate (ditetradec-7-enoyl, n-C14:1)  (cytosol)
   Genes: WP_028497711.1

31. Phosphatidylserine syntase (n-C14:1)
   CDP-1,2-ditetradec-7-enoylglycerol + L-Serine → CMP + H+ + Phosphatidylserine (ditetradec-7-enoyl, n-C14:1)  (cytosol)

32. Phosphatidylserine decarboxylase (n-C14:1)
   H+ + Phosphatidylserine (ditetradec-7-enoyl, n-C14:1) → CO2 + Phosphatidylethanolamine (ditetradec-7-enoyl, n-C14:1)  (cytosol)
   Genes: WP_028499456.1

33. Phosphatidate phosphatase (n-C14:1)
   H2O + 1,2-ditetradec-7-enoyl-sn-glycerol 3-phosphate → 1,2-Diacyl-sn-glycerol (ditetradec-7-enoyl, n-C14:1) + Phosphate  (cytosol)

34. Diacylglycerol kinase (n-C14:1)
   1,2-Diacyl-sn-glycerol (ditetradec-7-enoyl, n-C14:1) + ATP → ADP + H+ + 1,2-ditetradec-7-enoyl-sn-glycerol 3-phosphate  (cytosol)
   Genes: WP_084300023.1

35. Acylphosphatase (C14:1)
   H2O + Tetradecanoyl-phosphate (n-C14:1) → 2 H+ + Phosphate + Tetradecenoate (n-C14:1)  (cytosol)
   Genes: WP_036386977.1

36. 2-acyl-glycerophospho-ethanolamine acyltransferase (n-C14:1)
   2-Acyl-sn-glycero-3-phosphoethanolamine (n-C14:1) + ATP + Tetradecenoate (n-C14:1) → AMP + Phosphatidylethanolamine (ditetradec-7-enoyl, n-C14:1) + Diphosphate  (cytosol)
   Genes: WP_028498854.1

37. 2-acyl-glycerophospho-glycerol acyltransferase (n-C14:1)
   2-Acyl-sn-glycero-3-phosphoglycerol (n-C14:1) + ATP + Tetradecenoate (n-C14:1) → AMP + Phosphatidylglycerol (ditetradec-7-enoyl, n-C14:1) + Diphosphate  (cytosol)
   Genes: WP_028498854.1

38. Acyl-(acyl carrier protein):phosphate acyltransferase (C16:0)
   H+ + Palmitoyl-ACP (n-C16:0ACP) + Phosphate → Acyl carrier protein + Hexadecanoyl-phosphate (n-C16:0)  (cytosol)
   Genes: WP_036386623.1 or (WP_028500088.1 and WP_036386623.1)

39. Acyl-phosphate:glycerol-3-phosphate acyltransferase (C16:0)
   Glycerol 3-phosphate + Hexadecanoyl-phosphate (n-C16:0) → 1-hexadecanoyl-sn-glycerol 3-phosphate + H+ + Phosphate  (cytosol)
   Genes: WP_028497560.1

40. 1-hexadecanoyl-sn-glycerol 3-phosphate O-acyltransferase (n-C16:0), EC 2.3.1.51
   1-hexadecanoyl-sn-glycerol 3-phosphate + Palmitoyl-ACP (n-C16:0ACP) → Acyl carrier protein + 1,2-dihexadecanoyl-sn-glycerol 3-phosphate  (cytosol)
   Genes: WP_028500559.1

41. CDP-diacylglycerol synthetase (n-C16:0), EC 2.7.7.41
   CTP + H+ + 1,2-dihexadecanoyl-sn-glycerol 3-phosphate → CDP-1,2-dihexadecanoylglycerol + Diphosphate  (cytosol)
   Genes: WP_028498799.1

42. CDPPT160
   CDP-1,2-dihexadecanoylglycerol + Myo-Inositol → CMP + H+ + Phosphatidyl 1D myo inositol  (cytosol)

43. Phosphatidylglycerol synthase (n-C16:0), EC 2.7.8.5
   CDP-1,2-dihexadecanoylglycerol + Glycerol 3-phosphate → CMP + H+ + Phosphatidylglycerophosphate (dihexadecanoyl, n-C16:0)  (cytosol)
   Genes: WP_028497711.1

44. Phosphatidylglycerol phosphate phosphatase (n-C16:0), EC 3.1.3.27
   H2O + Phosphatidylglycerophosphate (dihexadecanoyl, n-C16:0) → Phosphatidylglycerol (dihexadecanoyl, n-C16:0) + Phosphate  (cytosol)
   Genes: WP_036386438.1

45. Phosphatidylserine syntase (n-C16:0), EC 2.7.8.8
   CDP-1,2-dihexadecanoylglycerol + L-Serine → CMP + H+ + Phosphatidylserine (dihexadecanoyl, n-C16:0)  (cytosol)
   Genes: WP_051528892.1

46. Phosphatidylserine decarboxylase (n-C16:0), EC 4.1.1.65
   H+ + Phosphatidylserine (dihexadecanoyl, n-C16:0) → CO2 + Phosphatidylethanolamine (dihexadecanoyl, n-C16:0)  (cytosol)
   Genes: WP_028499456.1

47. Acylphosphatase (C16:0)
   H2O + Hexadecanoyl-phosphate (n-C16:0) → 2 H+ + Hexadecanoate (n-C16:0) + Phosphate  (cytosol)
   Genes: WP_036386977.1

48. 2-acyl-glycerophospho-ethanolamine acyltransferase (n-C16:0), EC 2.3.1.40
   2-Acyl-sn-glycero-3-phosphoethanolamine (n-C16:0) + ATP + Hexadecanoate (n-C16:0) → AMP + Phosphatidylethanolamine (dihexadecanoyl, n-C16:0) + Diphosphate  (cytosol)
   Genes: WP_028498854.1

49. 2-acyl-glycerophospho-glycerol acyltransferase (n-C16:0)
   2-Acyl-sn-glycero-3-phosphoglycerol (n-C16:0) + ATP + Hexadecanoate (n-C16:0) → AMP + Phosphatidylglycerol (dihexadecanoyl, n-C16:0) + Diphosphate  (cytosol)
   Genes: WP_028498854.1

50. Acyl-(acyl carrier protein):phosphate acyltransferase (C16:1)
   H+ + Cis-hexadec-9-enoyl-[acyl-carrier protein] (n-C16:1) + Phosphate → Acyl carrier protein + Hexadecanoyl-phosphate (n-C16:1)  (cytosol)
   Genes: WP_036386623.1 or (WP_028500088.1 and WP_036386623.1)

51. Acyl-phosphate:glycerol-3-phosphate acyltransferase (C16:1)
   Glycerol 3-phosphate + Hexadecanoyl-phosphate (n-C16:1) → 1-hexadec-9-enoyl-sn-glycerol 3-phosphate + H+ + Phosphate  (cytosol)
   Genes: WP_028497560.1

52. 1-hexadec-7-enoyl-sn-glycerol 3-phosphate O-acyltransferase (n-C16:1), EC 2.3.1.51
   1-hexadec-9-enoyl-sn-glycerol 3-phosphate + Cis-hexadec-9-enoyl-[acyl-carrier protein] (n-C16:1) → Acyl carrier protein + 1,2-dihexadec-9-enoyl-sn-glycerol 3-phosphate  (cytosol)
   Genes: WP_028500559.1

53. CDP-diacylglycerol synthetase (n-C16:1), EC 2.7.7.41
   CTP + H+ + 1,2-dihexadec-9-enoyl-sn-glycerol 3-phosphate → CDP-1,2-dihexadec-9-enoylglycerol + Diphosphate  (cytosol)
   Genes: WP_028498799.1

54. Phosphatidylglycerol synthase (n-C16:1), EC 2.7.8.5
   CDP-1,2-dihexadec-9-enoylglycerol + Glycerol 3-phosphate → CMP + H+ + Phosphatidylglycerophosphate (dihexadec-9-enoyl, n-C16:1)  (cytosol)
   Genes: WP_028497711.1

55. Phosphatidylglycerol phosphate phosphatase (n-C16:1), EC 3.1.3.27
   H2O + Phosphatidylglycerophosphate (dihexadec-9-enoyl, n-C16:1) → Phosphatidylglycerol (dihexadec-9-enoyl, n-C16:1) + Phosphate  (cytosol)
   Genes: WP_036386438.1

56. Phosphatidylserine syntase (n-C16:1), EC 2.7.8.8
   CDP-1,2-dihexadec-9-enoylglycerol + L-Serine → CMP + H+ + Phosphatidylserine (dihexadec-9-enoyl, n-C16:1)  (cytosol)
   Genes: WP_051528892.1

57. Phosphatidylserine decarboxylase (n-C16:1), EC 4.1.1.65
   H+ + Phosphatidylserine (dihexadec-9-enoyl, n-C16:1) → CO2 + Phosphatidylethanolamine (dihexadec-9enoyl, n-C16:1)  (cytosol)
   Genes: WP_028499456.1

58. Acylphosphatase (C16:1)
   H2O + Hexadecanoyl-phosphate (n-C16:1) → 2 H+ + Hexadecenoate (n-C16:1) + Phosphate  (cytosol)
   Genes: WP_036386977.1

59. 2-acyl-glycerophospho-ethanolamine acyltransferase (n-C16:1)
   2-Acyl-sn-glycero-3-phosphoethanolamine (n-C16:1) + ATP + Hexadecenoate (n-C16:1) → AMP + Phosphatidylethanolamine (dihexadec-9enoyl, n-C16:1) + Diphosphate  (cytosol)
   Genes: WP_028498854.1

60. 2-acyl-glycerophospho-glycerol acyltransferase (n-C16:1)
   2-Acyl-sn-glycero-3-phosphoglycerol (n-C16:1) + ATP + Hexadecenoate (n-C16:1) → AMP + Phosphatidylglycerol (dihexadec-9-enoyl, n-C16:1) + Diphosphate  (cytosol)
   Genes: WP_028498854.1

61. Acyl-(acyl carrier protein):phosphate acyltransferase (C18:0)
   H+ + Octadecanoyl-ACP (n-C18:0ACP) + Phosphate → Acyl carrier protein + Octadecanoyl-phosphate (n-C18:0)  (cytosol)
   Genes: WP_036386623.1 or (WP_028500088.1 and WP_036386623.1)

62. Acyl-phosphate:glycerol-3-phosphate acyltransferase (C18:0)
   Glycerol 3-phosphate + Octadecanoyl-phosphate (n-C18:0) → 1-octadecanoyl-sn-glycerol 3-phosphate + H+ + Phosphate  (cytosol)
   Genes: WP_028497560.1

63. 1-octadecanoyl-sn-glycerol 3-phosphate O-acyltransferase (n-C18:0), EC 2.3.1.51
   1-octadecanoyl-sn-glycerol 3-phosphate + Octadecanoyl-ACP (n-C18:0ACP) → Acyl carrier protein + 1,2-dioctadecanoyl-sn-glycerol 3-phosphate  (cytosol)
   Genes: WP_028500559.1

64. CDP-diacylglycerol synthetase (n-C18:0), EC 2.7.7.41
   CTP + H+ + 1,2-dioctadecanoyl-sn-glycerol 3-phosphate → CDP-1,2-dioctadecanoylglycerol + Diphosphate  (cytosol)
   Genes: WP_028498799.1

65. Phosphatidylglycerol synthase (n-C18:0), EC 2.7.8.5
   CDP-1,2-dioctadecanoylglycerol + Glycerol 3-phosphate → CMP + H+ + Phosphatidylglycerophosphate (dioctadecanoyl, n-C18:0)  (cytosol)
   Genes: WP_028497711.1

66. Phosphatidylglycerol phosphate phosphatase (n-C18:0), EC 3.1.3.27
   H2O + Phosphatidylglycerophosphate (dioctadecanoyl, n-C18:0) → Phosphatidylglycerol (dioctadecanoyl, n-C18:0) + Phosphate  (cytosol)
   Genes: WP_036386438.1

67. Phosphatidylserine syntase (n-C18:0), EC 2.7.8.8
   CDP-1,2-dioctadecanoylglycerol + L-Serine → CMP + H+ + Phosphatidylserine (dioctadecanoyl, n-C18:0)  (cytosol)
   Genes: WP_051528892.1

68. Phosphatidylserine decarboxylase (n-C18:0), EC 4.1.1.65
   H+ + Phosphatidylserine (dioctadecanoyl, n-C18:0) → CO2 + Phosphatidylethanolamine (dioctadecanoyl, n-C18:0)  (cytosol)
   Genes: WP_028499456.1

69. Phosphatidate phosphatase (n-C18:0)
   H2O + 1,2-dioctadecanoyl-sn-glycerol 3-phosphate → 1,2-Diacyl-sn-glycerol (dioctadecanoyl, n-C18:0) + Phosphate  (cytosol)

70. Diacylglycerol kinase (n-C18:0)
   1,2-Diacyl-sn-glycerol (dioctadecanoyl, n-C18:0) + ATP → ADP + H+ + 1,2-dioctadecanoyl-sn-glycerol 3-phosphate  (cytosol)
   Genes: WP_084300023.1

71. Acylphosphatase (C18:0)
   H2O + Octadecanoyl-phosphate (n-C18:0) → 2 H+ + Octadecanoate (n-C18:0) + Phosphate  (cytosol)
   Genes: WP_036386977.1

72. 2-acyl-glycerophospho-ethanolamine acyltransferase (n-C18:0), EC 2.3.1.40
   2-Acyl-sn-glycero-3-phosphoethanolamine (n-C18:0) + ATP + Octadecanoate (n-C18:0) → AMP + Phosphatidylethanolamine (dioctadecanoyl, n-C18:0) + Diphosphate  (cytosol)
   Genes: WP_028498854.1

73. 2-acyl-glycerophospho-glycerol acyltransferase (n-C18:0)
   2-Acyl-sn-glycero-3-phosphoglycerol (n-C18:0) + ATP + Octadecanoate (n-C18:0) → AMP + Phosphatidylglycerol (dioctadecanoyl, n-C18:0) + Diphosphate  (cytosol)
   Genes: WP_028498854.1

74. Acyl-(acyl carrier protein):phosphate acyltransferase (C18:1)
   H+ + Cis-octadec-11-enoyl-[acyl-carrier protein] (n-C18:1) + Phosphate → Acyl carrier protein + Octadecanoyl-phosphate (n-C18:1)  (cytosol)
   Genes: WP_036386623.1 or (WP_028500088.1 and WP_036386623.1)

75. Acyl-phosphate:glycerol-3-phosphate acyltransferase (C18:1)
   Glycerol 3-phosphate + Octadecanoyl-phosphate (n-C18:1) → 1-octadec-11-enoyl-sn-glycerol 3-phosphate + H+ + Phosphate  (cytosol)
   Genes: WP_028497560.1

76. 1-octadec-7-enoyl-sn-glycerol 3-phosphate O-acyltransferase (n-C18:1), EC 2.3.1.51
   1-octadec-11-enoyl-sn-glycerol 3-phosphate + Cis-octadec-11-enoyl-[acyl-carrier protein] (n-C18:1) → Acyl carrier protein + 1,2-dioctadec-11-enoyl-sn-glycerol 3-phosphate  (cytosol)
   Genes: WP_028500559.1

77. CDP-diacylglycerol synthetase (n-C18:1), EC 2.7.7.41
   CTP + H+ + 1,2-dioctadec-11-enoyl-sn-glycerol 3-phosphate → CDP-1,2-dioctadec-11-enoylglycerol + Diphosphate  (cytosol)
   Genes: WP_028498799.1

78. Phosphatidylglycerol synthase (n-C18:1), EC 2.7.8.5
   CDP-1,2-dioctadec-11-enoylglycerol + Glycerol 3-phosphate → CMP + H+ + Phosphatidylglycerophosphate (dioctadec-11-enoyl, n-C18:1)  (cytosol)
   Genes: WP_028497711.1

79. Phosphatidylglycerol phosphate phosphatase (n-C18:1), EC 3.1.3.27
   H2O + Phosphatidylglycerophosphate (dioctadec-11-enoyl, n-C18:1) → Phosphatidylglycerol (dioctadec-11-enoyl, n-C18:1) + Phosphate  (cytosol)
   Genes: WP_036386438.1

80. Phosphatidylserine syntase (n-C18:1), EC 2.7.8.8
   CDP-1,2-dioctadec-11-enoylglycerol + L-Serine → CMP + H+ + Phosphatidylserine (dioctadec-11-enoyl, n-C18:1)  (cytosol)
   Genes: WP_051528892.1

81. Phosphatidylserine decarboxylase (n-C18:1), EC 4.1.1.65
   H+ + Phosphatidylserine (dioctadec-11-enoyl, n-C18:1) → CO2 + Phosphatidylethanolamine (dioctadec-11-enoyl, n-C18:1)  (cytosol)
   Genes: WP_028499456.1

82. Phosphatidate phosphatase (n-C18:1)
   H2O + 1,2-dioctadec-11-enoyl-sn-glycerol 3-phosphate → 1,2-Diacyl-sn-glycerol (dioctadec-11-enoyl, n-C18:1) + Phosphate  (cytosol)

83. Diacylglycerol kinase (n-C18:1)
   1,2-Diacyl-sn-glycerol (dioctadec-11-enoyl, n-C18:1) + ATP → ADP + H+ + 1,2-dioctadec-11-enoyl-sn-glycerol 3-phosphate  (cytosol)
   Genes: WP_084300023.1

84. Acylphosphatase (C18:1)
   H2O + Octadecanoyl-phosphate (n-C18:1) → 2 H+ + Octadecenoate (n-C18:1) + Phosphate  (cytosol)
   Genes: WP_036386977.1

85. 2-acyl-glycerophospho-ethanolamine acyltransferase (n-C18:1)
   2-Acyl-sn-glycero-3-phosphoethanolamine (n-C18:1) + ATP + Octadecenoate (n-C18:1) → AMP + Phosphatidylethanolamine (dioctadec-11-enoyl, n-C18:1) + Diphosphate  (cytosol)
   Genes: WP_028498854.1

86. 2-acyl-glycerophospho-glycerol acyltransferase (n-C18:1)
   2-Acyl-sn-glycero-3-phosphoglycerol (n-C18:1) + ATP + Octadecenoate (n-C18:1) → AMP + Phosphatidylglycerol (dioctadec-11-enoyl, n-C18:1) + Diphosphate  (cytosol)
   Genes: WP_028498854.1

87. Diacylglycerol kinase (n-C16:0), EC 2.7.1.107
   1,2-Diacyl-sn-glycerol (dihexadecanoyl, n-C16:0) + ATP → ADP + H+ + 1,2-dihexadecanoyl-sn-glycerol 3-phosphate  (cytosol)
   Genes: WP_084300023.1

88. Diacylglycerol kinase (n-C16:1)
   1,2-Diacyl-sn-glycerol (dihexadec-9-enoyl, n-C16:1) + ATP → ADP + H+ + 1,2-dihexadec-9-enoyl-sn-glycerol 3-phosphate  (cytosol)
   Genes: WP_084300023.1

89. Glycerophosphodiester phosphodiesterase (Glycerophosphocholine), EC 3.1.4.46
   Sn-Glycero-3-phosphocholine + H2O → Choline + Glycerol 3-phosphate + H+  (cytosol)
   Genes: WP_028497957.1 or WP_028498863.1

90. Glycerol-3-phosphate dehydrogenase (NAD), EC 1.1.1.94
   Glycerol 3-phosphate + Nicotinamide adenine dinucleotide ⇌ Dihydroxyacetone phosphate + H+ + Nicotinamide adenine dinucleotide - reduced  (cytosol)
   Genes: WP_036385023.1 or WP_036385098.1

91. Glycerol-3-phosphate dehydrogenase (NADP), EC 1.1.1.94
   Dihydroxyacetone phosphate + H+ + Nicotinamide adenine dinucleotide phosphate - reduced → Glycerol 3-phosphate + Nicotinamide adenine dinucleotide phosphate  (cytosol)
   Genes: WP_036385098.1

Subsystem: Glycerophospholipid metabolism